Organism: Cardamine hirsuta
Source: MapMan bin assignment (PLAZA 5.0)

Genes assigned to this bin (1):
- CARHR012770

MapMan bin: Vesicle trafficking > post-Golgi trafficking > vesicle tethering > HOPS/CORVET tethering complexes > component VPS18
Identifier: 22.3.4.9.3
Parent bin: Vesicle trafficking > post-Golgi trafficking > vesicle tethering > HOPS/CORVET tethering complexes
